Organism: Bos taurus

Ligands in cell-cell communication lists:
CNTN1 (Contactin-1): listed by ConnectomeDB2025; inferred from the human pair; PMID 27017186, 31501903
CNTNAP1: listed by ConnectomeDB2025; inferred from the human pair; PMID 11839274
NRCAM: listed by ConnectomeDB2025; inferred from the human pair; PMID 11728309

Receptor: NFASC